Gut microbiome atlas model msp_0756: Biosynthesis of unsaturated fatty acids
Organism: unclassified Blautia (metagenomic species pangenome msp_0756)
6 reactions.
The model file names no subsystems; reactions are grouped by the subsystem or pathway that their identifiers have in BiGG, VMH, KEGG or MetaCyc, so a group may be only a fragment of its pathway.

1. rxn07573, EC 1.1.1.-
   NADPH + H+ + 3-Oxostearoyl-CoA → NADP + 3-Hydroxystearoyl-CoA  (cytosol)

2. fatty-acid-CoA thioesterase (octadecanoate) (rxn08444), EC 3.1.2.2
   H2O + strcoa → CoA + H+ + ocdca  (cytosol)

3. Oleoyl-CoA hydrolase (rxn11711), EC 3.1.2.2
   H2O + Oleoyl-CoA → CoA + H+ + Oleate  (cytosol)

4. Linoleoyl-CoA hydrolase (rxn11712), EC 3.1.2.2
   H2O + Linoleoyl-CoA → CoA + H+ + Linoleate  (cytosol)

5. rxn11713, EC 3.1.2.2
   H2O + alpha-Linolenoyl-CoA → CoA + H+ + Linolenate  (cytosol)

6. rxn11716, EC 3.1.2.2
   H2O + gamma-Linolenoyl-CoA → CoA + H+ + Gamolenic acid  (cytosol)